Tryptophan metabolism in unclassified Oscillospiraceae (metagenomic species pangenome msp_0855)
Subsystem of Gut microbiome atlas model msp_0855, a genome-scale metabolic model of unclassified Oscillospiraceae (metagenomic species pangenome msp_0855). It holds 6 reactions.
The model file names no subsystems; reactions are grouped by the subsystem or pathway that their identifiers have in BiGG, VMH, KEGG or MetaCyc, so a group may be only a fragment of its pathway.

reaction | equation | compartment | EC | gene rule | PMID
L-Tryptophan:oxygen 2-oxidoreductase(decarboxylating) | O2 + L-Tryptophan => H2O + CO2 + Indole-3-acetamide | cytosol | 1.13.12.3 | - | -
Indole-3-acetamide amidohydrolase | H2O + Indole-3-acetamide => NH3 + Indoleacetate | cytosol | 3.5.1.4 | - | -
3-Indoleacetonitrile aminohydrolase | 2 H2O + 3-Indoleacetonitrile <=> NH3 + Indoleacetate | cytosol | 3.5.5.1 | - | -
N-Formylanthranilate amidohydrolase | H2O + Formylanthranilate <=> Formate + H+ + Anthranilate | cytosol | 3.5.1.9 | - | -
N-Formyl-L-kynurenine amidohydrolase | H2O + N-Formylkynurenine <=> Formate + H+ + L-Kynurenine | cytosol | 3.5.1.9 | - | -
Aryl-formylamine amidohydrolase | H2O + 5-Hydroxy-N-formylkynurenine <=> Formate + H+ + 5-Hydroxykynurenine | cytosol | 3.5.1.9 | - | -